# Adtrp
Organism: Rattus norvegicus (translated from human by orthology)
Identifier: Q5M828
Protein name: Androgen-dependent TFPI-regulating protein

Regulation collected from pathway and interaction resources:
1. A0A0G2JSI8 regulates transcription of Adtrp [HTRIdb; PMID 20610535]
2. Foxp3 regulates transcription of Adtrp [HTRIdb; PMID 20554955]